Pectin degradation in Enemella dayhoffiae

Class: Glycan metabolism. Proteins placed by automatic annotation (unreviewed entries).

Sub-pathway: 2-dehydro-3-deoxy-D-gluconate from pectin
Step 4 of 5: 5-dehydro-4-deoxy-D-glucuronate isomerase (EC 5.3.1.17). Genes: kduI (CGZ93_14720, A0A255GS71)
  5-dehydro-4-deoxy-D-glucuronate = 3-deoxy-D-glycero-2,5-hexodiulosonate [RHEA:23896]
